CDP-diacylglycerol biosynthesis in Allorhizobium ampelinum S4

Class: Phospholipid metabolism. Proteins placed by automatic annotation (unreviewed entries).

Sub-pathway: CDP-diacylglycerol from sn-glycerol 3-phosphate
Step 3 of 3: phosphatidate cytidylyltransferase (EC 2.7.7.41). Genes: cdsA (Avi_2519, B9JX28)
  a 1,2-diacyl-sn-glycero-3-phosphate + CTP + H(+) = a CDP-1,2-diacyl-sn-glycerol + diphosphate [RHEA:16229]
